Glycerol degradation via glycerol kinase pathway in Chryseobacterium bernardetii

Class: Polyol metabolism. Proteins placed by automatic annotation (unreviewed entries).

Sub-pathway: sn-glycerol 3-phosphate from glycerol
Step 1 of 1: glycerol kinase (EC 2.7.1.30). Genes: glpK (EG339_07815, A0A3G6T9I1)
  glycerol + ATP = sn-glycerol 3-phosphate + ADP + H(+) [RHEA:21644]
